Glycine, serine, alanine, and threonine metabolism in Burkholderiales bacterium 1 1 47
Subsystem of AGORA2 Burkholderiales bacterium 1 1 47, a genome-scale metabolic model of Burkholderiales bacterium 1 1 47, version 2.01. It holds 12 reactions and 13 genes.

1. L-2-amino-3-oxobutanoate decarboxylation (spontaneous), EC 1.1.1.381
   L-2-amino-3-oxobutanoic acid + H+ → ammonioacetone + CO2  (cytosol)

2. aspartate kinase, irreversible
   L-aspartate + ATP → 4-Phospho-L-aspartate + ADP  (cytosol)
   Genes: 469610.4.474.peg

3. aspartate-semialdehyde dehydrogenase, EC 1.2.1.11
   L-Aspartate 4-semialdehyde + NADP+ + phosphate ⇌ 4-Phospho-L-aspartate + H+ + NADPH  (cytosol)
   Genes: 469610.4.625_2.peg

4. homoserine dehydrogenase (NADH), EC 1.1.1.3
   L-homoserine + NAD+ ⇌ L-Aspartate 4-semialdehyde + H+ + NADH  (cytosol)
   Genes: 469610.4.1596.peg

5. homoserine dehydrogenase (NADPH), EC 1.1.1.3
   L-homoserine + NADP+ ⇌ L-Aspartate 4-semialdehyde + H+ + NADPH  (cytosol)
   Genes: 469610.4.1596.peg

6. homoserine kinase, EC 2.7.1.39
   ATP + L-homoserine → ADP + H+ + O-phosphonato-L-homoserine(2-)  (cytosol)
   Genes: 469610.4.1817_6.peg

7. Threonine Synthase, EC 4.2.3.1
   H2O + O-phosphonato-L-homoserine(2-) → phosphate + L-threonine  (cytosol)
   Genes: 469610.4.1597.peg or 469610.4.2342.peg

8. Threonine Aldolase, EC 4.1.2.5
   L-threonine ⇌ Acetaldehyde + Glycine  (cytosol)
   Genes: 469610.4.31.peg

9. Glycine Hydroxymethyltransferase, Reversible, EC 2.1.2.1
   L-serine + 5,6,7,8-Tetrahydrofolate ⇌ Glycine + H2O + 5,10-Methylenetetrahydrofolate  (cytosol)
   Genes: 469610.4.2204.peg

10. L-Threonine Deaminase, EC 4.3.1.19
   L-threonine → 2-Oxobutanoate + Ammonium  (cytosol)
   Genes: 469610.4.1315_1.peg or 469610.4.194_3.peg

11. Phosphoserine Transaminase, EC 2.6.1.52
   3-phosphonatooxypyruvate(3-) + L-glutamate → 2-Oxoglutarate + O-Phospho-L-serine  (cytosol)
   Genes: 469610.4.342_2.peg

12. Phosphoserine Phosphatase (L-Serine), EC 3.1.3.3
   H2O + O-Phospho-L-serine → phosphate + L-serine  (cytosol)
   Genes: 469610.4.1230_4.peg or 469610.4.589_4.peg